Receptor: LILRB2
Organism: Pan troglodytes

Ligands in cell-cell communication lists:
ANGPTL1: listed by ConnectomeDB2025; inferred from the human pair; PMID 22660330
ANGPTL2: listed by ConnectomeDB2025; inferred from the human pair; PMID 22660330, 26056041
ANGPTL5: listed by ConnectomeDB2025; inferred from the human pair; PMID 22660330
ANGPTL7: listed by ConnectomeDB2025; inferred from the human pair; PMID 22660330
CD1D (Antigen-presenting glycoprotein CD1d): listed by ConnectomeDB2025; inferred from the human pair; PMID 19124746
HLA-A: listed by ConnectomeDB2025; inferred from the human pair; PMID 12853576, 21270408, 21559424, 9531263
PATR-B: listed by ConnectomeDB2025; inferred from the human pair; PMID 12853576, 21270408
PATR-F: listed by ConnectomeDB2025; inferred from the human pair; PMID 11169396
PATR-G: listed by ConnectomeDB2025; inferred from the human pair; PMID 10190906, 12853576, 15670976, 15718280, 21559424
SEMA4A: listed by ConnectomeDB2025; inferred from the human pair; PMID 29467366